Pathway: alpha-Linolenic acid metabolism - Scophthalmus maximus (turbot)
KEGG pathway smau00592
Organism: Scophthalmus maximus (turbot) (Eukaryotes > Animals > Fishes > other Teleostei)
Genes are placed on KEGG's reference pathway by orthology. The organism may not use every step.
Class: Metabolism > Lipid metabolism

## Reactions
* OPC8-CoA => trans-2-Enoyl-OPC8-CoA. OPC8-CoA + FAD <=> trans-2-Enoyl-OPC8-CoA + FADH2 (R07888, EC 1.3.3.6). Catalysed by acyl-CoA oxidase: acox3 (118299610), acox1 (118313186).
* 3-Oxo-OPC8-CoA => OPC6-CoA. OPC6-CoA + Acetyl-CoA <=> CoA + 3-Oxo-OPC8-CoA (R07891, EC 2.3.1.16). Catalysed by acetyl-CoA acyltransferase 1: acaa1 (118312801).
* OPC6-CoA => trans-2-Enoyl-OPC6-CoA. OPC6-CoA + FAD <=> trans-2-Enoyl-OPC6-CoA + FADH2 (R07892, EC 1.3.3.6). Catalysed by acyl-CoA oxidase: acox3, acox1.
* 3-Oxo-OPC6-CoA => OPC4-CoA. OPC4-CoA + Acetyl-CoA <=> CoA + 3-Oxo-OPC6-CoA (R07895, EC 2.3.1.16). Catalysed by acetyl-CoA acyltransferase 1: acaa1.
* OPC4-CoA => trans-2-Enoyl-OPC4-CoA. OPC4-CoA + FAD <=> trans-2-Enoyl-OPC4-CoA + FADH2 (R07896, EC 1.3.3.6). Catalysed by acyl-CoA oxidase: acox3, acox1.
* 3-Oxo-OPC4-CoA => (+)-7-Isojasmonic acid CoA. (+)-7-Isojasmonic acid CoA + Acetyl-CoA <=> CoA + 3-Oxo-OPC4-CoA (R07899, EC 2.3.1.16). Catalysed by acetyl-CoA acyltransferase 1: acaa1.
* (9Z,12Z,15Z)-Octadecatrienoic acid => Stearidonic acid. (9Z,12Z,15Z)-Octadecatrienoic acid + Reduced acceptor + Oxygen <=> Stearidonic acid + Acceptor + 2 H2O (R07861, EC 1.14.19.-). Catalysed by acyl-CoA 6-desaturase (Delta-6 desaturase): 118314794, fads2 (118314795).
* Phosphatidylcholine => (9Z,12Z,15Z)-Octadecatrienoic acid. Phosphatidylcholine + H2O <=> 1-Acyl-sn-glycero-3-phosphocholine + (9Z,12Z,15Z)-Octadecatrienoic acid (R07859, EC 3.1.1.4). Catalysed by secretory phospholipase A2: pla2g12b (118283379), 118284976, 118284977, 118285311, pla2g10 (118288361), proca1 (118299633), pla2g12a (118311854), 118313269, 118313685, 118314342, pla2g3 (118316216), 124849744, 124849907; phospholipase B1, membrane-associated: 118285785, plb1 (118286470), 118290136, si:dkey-177p2.18 (118290236); cytosolic phospholipase A2: 118289297, pla2g4ab (118318242); calcium-independent phospholipase A2: pla2g6 (118312534); HRAS-like suppressor 3: 118286601, plaat1l (118309705), 118319602.
* Phosphatidylcholine => (9Z,12Z,15Z)-Octadecatrienoic acid. Phosphatidylcholine + H2O <=> 2-Acyl-sn-glycero-3-phosphocholine + (9Z,12Z,15Z)-Octadecatrienoic acid (R07860, EC 3.1.1.32). Catalysed by HRAS-like suppressor 3: 118286601, plaat1l, 118319602.
